Glycerophospholipid metabolism in Cellulosimicrobium funkei

Class: Membrane lipid metabolism. Proteins placed by automatic annotation (unreviewed entries).

Member: glycerol-3-phosphate dehydrogenase [NAD(P)(+)] (EC 1.1.1.94); glycerol-3-phosphate dehydrogenase (NAD(+)) (EC 1.1.1.8). Genes: gpsA (FB00_09235, A0A0H2L4L1), gpsA (E1O70_11235, A0A4Y8R2K2)
  sn-glycerol 3-phosphate + NAD(+) = dihydroxyacetone phosphate + NADH + H(+) [RHEA:11092]
  sn-glycerol 3-phosphate + NADP(+) = dihydroxyacetone phosphate + NADPH + H(+) [RHEA:11096]
